Organism: Glycine max
Source: MapMan bin assignment (PLAZA 5.0)

Genes assigned to this bin (2):
- LOC100776399 (ribosomal RNA-processing protein 7 homolog A)
- LOC100802650 (ribosomal RNA-processing protein 7 homolog A)

MapMan bin: Protein biosynthesis > ribosome biogenesis > small ribosomal subunit (SSU) > SSU processome > pre-40S ribosomal subunit nuclear assembly > UtpC module > assembly factor (RRP7)
Identifier: 17.1.3.2.1.4.2
Parent bin: Protein biosynthesis > ribosome biogenesis > small ribosomal subunit (SSU) > SSU processome > pre-40S ribosomal subunit nuclear assembly > UtpC module
